Organism: Phyllostachys edulis
Source: MapMan bin assignment (PLAZA 5.0)

Genes assigned to this bin (2):
- PH02Gene47447
- PH02Gene18204

MapMan bin: Protein translocation > mitochondrion > inner mitochondrion membrane TIM translocation system > component Tim44
Identifier: 23.2.3.3
Parent bin: Protein translocation > mitochondrion > inner mitochondrion membrane TIM translocation system
